# PGSC0003DMG400029713 targets

Organism: Solanum tuberosum
Source: PlantRegMap
Method: promoter scan with the factor's binding motif, no further support

Genes with the motif in their promoter (730):
BSL2 DFR EFTS F3'5'H PGSC0003DMG400000104 PGSC0003DMG400000150 PGSC0003DMG400000167 PGSC0003DMG400000365 PGSC0003DMG400000388 PGSC0003DMG400000398 PGSC0003DMG400000409 PGSC0003DMG400000462 PGSC0003DMG400000482 PGSC0003DMG400000516 PGSC0003DMG400000546 PGSC0003DMG400000702 PGSC0003DMG400000728 PGSC0003DMG400000806 PGSC0003DMG400000807 PGSC0003DMG400000993 PGSC0003DMG400001175 PGSC0003DMG400001322 PGSC0003DMG400001445 PGSC0003DMG400001553 PGSC0003DMG400001634
PGSC0003DMG400001765 PGSC0003DMG400001802 PGSC0003DMG400001863 PGSC0003DMG400001969 PGSC0003DMG400002014 PGSC0003DMG400002015 PGSC0003DMG400002118 PGSC0003DMG400002149 PGSC0003DMG400002176 PGSC0003DMG400002225 PGSC0003DMG400002320 PGSC0003DMG400002447 PGSC0003DMG400002483 PGSC0003DMG400002584 PGSC0003DMG400002729 PGSC0003DMG400002933 PGSC0003DMG400002942 PGSC0003DMG400002955 PGSC0003DMG400003001 PGSC0003DMG400003269 PGSC0003DMG400003284 PGSC0003DMG400003334 PGSC0003DMG400003717 PGSC0003DMG400003981 PGSC0003DMG400004055
PGSC0003DMG400004204 PGSC0003DMG400004247 PGSC0003DMG400004285 PGSC0003DMG400004348 PGSC0003DMG400004372 PGSC0003DMG400004455 PGSC0003DMG400004538 PGSC0003DMG400004604 PGSC0003DMG400004621 PGSC0003DMG400004699 PGSC0003DMG400004746 PGSC0003DMG400004776 PGSC0003DMG400004807 PGSC0003DMG400004885 PGSC0003DMG400004990 PGSC0003DMG400005017 PGSC0003DMG400005020 PGSC0003DMG400005151 PGSC0003DMG400005172 PGSC0003DMG400005187 PGSC0003DMG400005262 PGSC0003DMG400005293 PGSC0003DMG400005460 PGSC0003DMG400005745 PGSC0003DMG400005773
PGSC0003DMG400005795 PGSC0003DMG400005846 PGSC0003DMG400005854 PGSC0003DMG400005888 PGSC0003DMG400006034 PGSC0003DMG400006083 PGSC0003DMG400006171 PGSC0003DMG400006322 PGSC0003DMG400006486 PGSC0003DMG400006620 PGSC0003DMG400006705 PGSC0003DMG400006890 PGSC0003DMG400006957 PGSC0003DMG400006999 PGSC0003DMG400007003 PGSC0003DMG400007090 PGSC0003DMG400007174 PGSC0003DMG400007231 PGSC0003DMG400007232 PGSC0003DMG400007234 PGSC0003DMG400007279 PGSC0003DMG400007281 PGSC0003DMG400007282 PGSC0003DMG400007372 PGSC0003DMG400007424
PGSC0003DMG400007557 PGSC0003DMG400007581 PGSC0003DMG400008004 PGSC0003DMG400008124 PGSC0003DMG400008142 PGSC0003DMG400008145 PGSC0003DMG400008157 PGSC0003DMG400008158 PGSC0003DMG400008168 PGSC0003DMG400008290 PGSC0003DMG400008292 PGSC0003DMG400008591 PGSC0003DMG400008610 PGSC0003DMG400008659 PGSC0003DMG400008867 PGSC0003DMG400008869 PGSC0003DMG400008928 PGSC0003DMG400008940 PGSC0003DMG400009128 PGSC0003DMG400009158 PGSC0003DMG400009310 PGSC0003DMG400009499 PGSC0003DMG400009555 PGSC0003DMG400009765 PGSC0003DMG400009799
PGSC0003DMG400009802 PGSC0003DMG400009822 PGSC0003DMG400009823 PGSC0003DMG400009907 PGSC0003DMG400009957 PGSC0003DMG400009977 PGSC0003DMG400009987 PGSC0003DMG400010170 PGSC0003DMG400010308 PGSC0003DMG400010415 PGSC0003DMG400010504 PGSC0003DMG400010646 PGSC0003DMG400010741 PGSC0003DMG400010893 PGSC0003DMG400011025 PGSC0003DMG400011143 PGSC0003DMG400011166 PGSC0003DMG400011216 PGSC0003DMG400011328 PGSC0003DMG400011332 PGSC0003DMG400011347 PGSC0003DMG400011548 PGSC0003DMG400011644 PGSC0003DMG400011703 PGSC0003DMG400011710
PGSC0003DMG400011840 PGSC0003DMG400012174 PGSC0003DMG400012285 PGSC0003DMG400012341 PGSC0003DMG400012349 PGSC0003DMG400012385 PGSC0003DMG400012672 PGSC0003DMG400012722 PGSC0003DMG400012980 PGSC0003DMG400012991 PGSC0003DMG400013311 PGSC0003DMG400013314 PGSC0003DMG400013332 PGSC0003DMG400013340 PGSC0003DMG400013346 PGSC0003DMG400013357 PGSC0003DMG400013421 PGSC0003DMG400013507 PGSC0003DMG400013716 PGSC0003DMG400013896 PGSC0003DMG400014122 PGSC0003DMG400014276 PGSC0003DMG400014407 PGSC0003DMG400014507 PGSC0003DMG400014538
PGSC0003DMG400014555 PGSC0003DMG400014565 PGSC0003DMG400014598 PGSC0003DMG400014700 PGSC0003DMG400014907 PGSC0003DMG400015112 PGSC0003DMG400015182 PGSC0003DMG400015507 PGSC0003DMG400015563 PGSC0003DMG400015643 PGSC0003DMG400015724 PGSC0003DMG400015999 PGSC0003DMG400016004 PGSC0003DMG400016008 PGSC0003DMG400016281 PGSC0003DMG400016308 PGSC0003DMG400016318 PGSC0003DMG400016324 PGSC0003DMG400016337 PGSC0003DMG400016367 PGSC0003DMG400016394 PGSC0003DMG400016465 PGSC0003DMG400016488 PGSC0003DMG400016501 PGSC0003DMG400016522
PGSC0003DMG400016673 PGSC0003DMG400016712 PGSC0003DMG400016880 PGSC0003DMG400017050 PGSC0003DMG400017259 PGSC0003DMG400017491 PGSC0003DMG400017527 PGSC0003DMG400017691 PGSC0003DMG400017693 PGSC0003DMG400017956 PGSC0003DMG400017957 PGSC0003DMG400018059 PGSC0003DMG400018100 PGSC0003DMG400018242 PGSC0003DMG400018429 PGSC0003DMG400018492 PGSC0003DMG400018500 PGSC0003DMG400018560 PGSC0003DMG400018566 PGSC0003DMG400018569 PGSC0003DMG400018644 PGSC0003DMG400018665 PGSC0003DMG400018919 PGSC0003DMG400018977 PGSC0003DMG400019392
PGSC0003DMG400019612 PGSC0003DMG400019949 PGSC0003DMG400020009 PGSC0003DMG400020110 PGSC0003DMG400020114 PGSC0003DMG400020140 PGSC0003DMG400020508 PGSC0003DMG400020546 PGSC0003DMG400020660 PGSC0003DMG400020706 PGSC0003DMG400020868 PGSC0003DMG400020931 PGSC0003DMG400020936 PGSC0003DMG400021099 PGSC0003DMG400021140 PGSC0003DMG400021405 PGSC0003DMG400021418 PGSC0003DMG400021515 PGSC0003DMG400021520 PGSC0003DMG400021542 PGSC0003DMG400021550 PGSC0003DMG400021628 PGSC0003DMG400021768 PGSC0003DMG400021922 PGSC0003DMG400022160
PGSC0003DMG400022186 PGSC0003DMG400022190 PGSC0003DMG400022219 PGSC0003DMG400022254 PGSC0003DMG400022269 PGSC0003DMG400022304 PGSC0003DMG400022349 PGSC0003DMG400022448 PGSC0003DMG400022634 PGSC0003DMG400022655 PGSC0003DMG400022695 PGSC0003DMG400022698 PGSC0003DMG400022739 PGSC0003DMG400022796 PGSC0003DMG400022915 PGSC0003DMG400022987 PGSC0003DMG400022988 PGSC0003DMG400023037 PGSC0003DMG400023059 PGSC0003DMG400023074 PGSC0003DMG400023240 PGSC0003DMG400023334 PGSC0003DMG400023346 PGSC0003DMG400023379 PGSC0003DMG400023384
PGSC0003DMG400023487 PGSC0003DMG400023512 PGSC0003DMG400023513 PGSC0003DMG400023521 PGSC0003DMG400023528 PGSC0003DMG400023599 PGSC0003DMG400023689 PGSC0003DMG400023908 PGSC0003DMG400023930 PGSC0003DMG400023935 PGSC0003DMG400023970 PGSC0003DMG400024062 PGSC0003DMG400024112 PGSC0003DMG400024145 PGSC0003DMG400024335 PGSC0003DMG400024346 PGSC0003DMG400024482 PGSC0003DMG400024519 PGSC0003DMG400024579 PGSC0003DMG400024711 PGSC0003DMG400024760 PGSC0003DMG400024799 PGSC0003DMG400024803 PGSC0003DMG400024915 PGSC0003DMG400024993
PGSC0003DMG400025215 PGSC0003DMG400025254 PGSC0003DMG400025393 PGSC0003DMG400025659 PGSC0003DMG400025781 PGSC0003DMG400025782 PGSC0003DMG400025787 PGSC0003DMG400025967 PGSC0003DMG400026163 PGSC0003DMG400026238 PGSC0003DMG400026283 PGSC0003DMG400026284 PGSC0003DMG400026401 PGSC0003DMG400026465 PGSC0003DMG400026552 PGSC0003DMG400026583 PGSC0003DMG400026721 PGSC0003DMG400026846 PGSC0003DMG400026941 PGSC0003DMG400026987 PGSC0003DMG400027115 PGSC0003DMG400027118 PGSC0003DMG400027203 PGSC0003DMG400027233 PGSC0003DMG400027373
PGSC0003DMG400027466 PGSC0003DMG400027667 PGSC0003DMG400027808 PGSC0003DMG400027891 PGSC0003DMG400028106 PGSC0003DMG400028156 PGSC0003DMG400028209 PGSC0003DMG400028355 PGSC0003DMG400028384 PGSC0003DMG400028502 PGSC0003DMG400028524 PGSC0003DMG400028735 PGSC0003DMG400028792 PGSC0003DMG400028833 PGSC0003DMG400028965 PGSC0003DMG400028967 PGSC0003DMG400028969 PGSC0003DMG400028970 PGSC0003DMG400029155 PGSC0003DMG400029194 PGSC0003DMG400029266 PGSC0003DMG400029273 PGSC0003DMG400029571 PGSC0003DMG400029730 PGSC0003DMG400029772
PGSC0003DMG400029774 PGSC0003DMG400029797 PGSC0003DMG400029810 PGSC0003DMG400029845 PGSC0003DMG400029851 PGSC0003DMG400029880 PGSC0003DMG400030052 PGSC0003DMG400030525 PGSC0003DMG400030556 PGSC0003DMG400030571 PGSC0003DMG400030597 PGSC0003DMG400030598 PGSC0003DMG400030707 PGSC0003DMG400030721 PGSC0003DMG400030733 PGSC0003DMG400030760 PGSC0003DMG400030858 PGSC0003DMG400030893 PGSC0003DMG400031150 PGSC0003DMG400031151 PGSC0003DMG400031154 PGSC0003DMG400031267 PGSC0003DMG400031355 PGSC0003DMG400031373 PGSC0003DMG400031786
PGSC0003DMG400031789 PGSC0003DMG400032112 PGSC0003DMG400032151 PGSC0003DMG400032208 PGSC0003DMG400032262 PGSC0003DMG400032276 PGSC0003DMG400032567 PGSC0003DMG400033048 PGSC0003DMG400033639 PGSC0003DMG400033680 PGSC0003DMG400034122 PGSC0003DMG400034308 PGSC0003DMG400034322 PGSC0003DMG400034368 PGSC0003DMG400034400 PGSC0003DMG400034404 PGSC0003DMG400034514 PGSC0003DMG400034543 PGSC0003DMG400034565 PGSC0003DMG400034660 PGSC0003DMG400034809 PGSC0003DMG400034814 PGSC0003DMG400034843 PGSC0003DMG400034867 PGSC0003DMG400034869
PGSC0003DMG400034894 PGSC0003DMG400034905 PGSC0003DMG400034954 PGSC0003DMG400035011 PGSC0003DMG400035146 PGSC0003DMG400035176 PGSC0003DMG400035241 PGSC0003DMG400035293 PGSC0003DMG400035299 PGSC0003DMG400035335 PGSC0003DMG400035349 PGSC0003DMG400035352 PGSC0003DMG400035437 PGSC0003DMG400035470 PGSC0003DMG400035490 PGSC0003DMG400035504 PGSC0003DMG400035543 PGSC0003DMG400035549 PGSC0003DMG400035581 PGSC0003DMG400035592 PGSC0003DMG400035690 PGSC0003DMG400035743 PGSC0003DMG400035750 PGSC0003DMG400035800 PGSC0003DMG400035826
PGSC0003DMG400035834 PGSC0003DMG400035883 PGSC0003DMG400035889 PGSC0003DMG400035954 PGSC0003DMG400035960 PGSC0003DMG400036130 PGSC0003DMG400036138 PGSC0003DMG400036174 PGSC0003DMG400036199 PGSC0003DMG400036233 PGSC0003DMG400036362 PGSC0003DMG400036402 PGSC0003DMG400036477 PGSC0003DMG400036558 PGSC0003DMG400036582 PGSC0003DMG400036740 PGSC0003DMG400036805 PGSC0003DMG400036902 PGSC0003DMG400037056 PGSC0003DMG400037059 PGSC0003DMG400037060 PGSC0003DMG400037062 PGSC0003DMG400037068 PGSC0003DMG400037189 PGSC0003DMG400037282
PGSC0003DMG400037289 PGSC0003DMG400037504 PGSC0003DMG400037524 PGSC0003DMG400037536 PGSC0003DMG400037543 PGSC0003DMG400037576 PGSC0003DMG400037665 PGSC0003DMG400037669 PGSC0003DMG400037741 PGSC0003DMG400037779 PGSC0003DMG400037794 PGSC0003DMG400037810 PGSC0003DMG400037826 PGSC0003DMG400037936 PGSC0003DMG400037976 PGSC0003DMG400038012 PGSC0003DMG400038061 PGSC0003DMG400038112 PGSC0003DMG400038273 PGSC0003DMG400038349 PGSC0003DMG400038362 PGSC0003DMG400038416 PGSC0003DMG400038477 PGSC0003DMG400038483 PGSC0003DMG400038486
PGSC0003DMG400038551 PGSC0003DMG400038559 PGSC0003DMG400038574 PGSC0003DMG400038612 PGSC0003DMG400038621 PGSC0003DMG400038657 PGSC0003DMG400038671 PGSC0003DMG400038689 PGSC0003DMG400038748 PGSC0003DMG400038760 PGSC0003DMG400038764 PGSC0003DMG400038767 PGSC0003DMG400038768 PGSC0003DMG400038826 PGSC0003DMG400038833 PGSC0003DMG400038870 PGSC0003DMG400038891 PGSC0003DMG400038931 PGSC0003DMG400038942 PGSC0003DMG400038969 PGSC0003DMG400038971 PGSC0003DMG400039076 PGSC0003DMG400039128 PGSC0003DMG400039137 PGSC0003DMG400039192
PGSC0003DMG400039196 PGSC0003DMG400039198 PGSC0003DMG400039199 PGSC0003DMG400039265 PGSC0003DMG400039273 PGSC0003DMG400039278 PGSC0003DMG400039286 PGSC0003DMG400039297 PGSC0003DMG400039310 PGSC0003DMG400039415 PGSC0003DMG400039423 PGSC0003DMG400039436 PGSC0003DMG400039454 PGSC0003DMG400039531 PGSC0003DMG400039538 PGSC0003DMG400039562 PGSC0003DMG400039595 PGSC0003DMG400039732 PGSC0003DMG400039788 PGSC0003DMG400039813 PGSC0003DMG400039820 PGSC0003DMG400039861 PGSC0003DMG400039931 PGSC0003DMG400039949 PGSC0003DMG400039976
PGSC0003DMG400040040 PGSC0003DMG400040256 PGSC0003DMG400040290 PGSC0003DMG400040306 PGSC0003DMG400040341 PGSC0003DMG400040399 PGSC0003DMG400040413 PGSC0003DMG400040452 PGSC0003DMG400040468 PGSC0003DMG400040553 PGSC0003DMG400040576 PGSC0003DMG400040584 PGSC0003DMG400040777 PGSC0003DMG400040806 PGSC0003DMG400040823 PGSC0003DMG400040862 PGSC0003DMG400040884 PGSC0003DMG400040905 PGSC0003DMG400041000 PGSC0003DMG400041015 PGSC0003DMG400041066 PGSC0003DMG400041088 PGSC0003DMG400041127 PGSC0003DMG400041246 PGSC0003DMG400041317
PGSC0003DMG400041423 PGSC0003DMG400041428 PGSC0003DMG400041445 PGSC0003DMG400041469 PGSC0003DMG400041701 PGSC0003DMG400041712 PGSC0003DMG400041724 PGSC0003DMG400041760 PGSC0003DMG400041786 PGSC0003DMG400041799 PGSC0003DMG400041845 PGSC0003DMG400041904 PGSC0003DMG400041978 PGSC0003DMG400042004 PGSC0003DMG400042060 PGSC0003DMG400042114 PGSC0003DMG400042177 PGSC0003DMG400042212 PGSC0003DMG400042338 PGSC0003DMG400042365 PGSC0003DMG400042379 PGSC0003DMG400042392 PGSC0003DMG400042450 PGSC0003DMG400042512 PGSC0003DMG400042533
PGSC0003DMG400042538 PGSC0003DMG400042595 PGSC0003DMG400042597 PGSC0003DMG400042623 PGSC0003DMG400042637 PGSC0003DMG400042716 PGSC0003DMG400042813 PGSC0003DMG400042822 PGSC0003DMG400042824 PGSC0003DMG400042974 PGSC0003DMG400042983 PGSC0003DMG400043005 PGSC0003DMG400043141 PGSC0003DMG400043194 PGSC0003DMG400043280 PGSC0003DMG400043295 PGSC0003DMG400043357 PGSC0003DMG400043437 PGSC0003DMG400043440 PGSC0003DMG400043449 PGSC0003DMG400043469 PGSC0003DMG400043495 PGSC0003DMG400043549 PGSC0003DMG400043617 PGSC0003DMG400043645
PGSC0003DMG400043652 PGSC0003DMG400043679 PGSC0003DMG400043720 PGSC0003DMG400043787 PGSC0003DMG400043797 PGSC0003DMG400043837 PGSC0003DMG400043840 PGSC0003DMG400043858 PGSC0003DMG400043953 PGSC0003DMG400044021 PGSC0003DMG400044076 PGSC0003DMG400044114 PGSC0003DMG400044127 PGSC0003DMG400044163 PGSC0003DMG400044306 PGSC0003DMG400044333 PGSC0003DMG400044481 PGSC0003DMG400044502 PGSC0003DMG400044532 PGSC0003DMG400044715 PGSC0003DMG400044774 PGSC0003DMG400044798 PGSC0003DMG400044848 PGSC0003DMG400044893 PGSC0003DMG400044903
PGSC0003DMG400044931 PGSC0003DMG400044964 PGSC0003DMG400045008 PGSC0003DMG400045009 PGSC0003DMG400045016 PGSC0003DMG400045029 PGSC0003DMG400045069 PGSC0003DMG400045211 PGSC0003DMG400045233 PGSC0003DMG400045308 PGSC0003DMG400045336 PGSC0003DMG400045354 PGSC0003DMG400045404 PGSC0003DMG400045409 PGSC0003DMG400045412 PGSC0003DMG400045460 PGSC0003DMG400045495 PGSC0003DMG400045555 PGSC0003DMG400045563 PGSC0003DMG400045651 PGSC0003DMG400045677 PGSC0003DMG400045709 PGSC0003DMG400045724 PGSC0003DMG400045726 PGSC0003DMG400045794
PGSC0003DMG400045801 PGSC0003DMG400045878 PGSC0003DMG400045918 PGSC0003DMG400045947 PGSC0003DMG400045966 PGSC0003DMG400045996 PGSC0003DMG400046064 PGSC0003DMG400046172 PGSC0003DMG400046218 PGSC0003DMG400046290 PGSC0003DMG400046347 PGSC0003DMG400046448 PGSC0003DMG400046458 PGSC0003DMG400046587 PGSC0003DMG400046659 PGSC0003DMG400046780 PGSC0003DMG400046782 PGSC0003DMG400046792 PGSC0003DMG400046818 PGSC0003DMG400046824 PGSC0003DMG400046951 PGSC0003DMG400047048 PGSC0003DMG400047113 PGSC0003DMG400047185 PGSC0003DMG400047220
PGSC0003DMG401000083 PGSC0003DMG401001724 PGSC0003DMG401002240 PGSC0003DMG401002349 PGSC0003DMG401002701 PGSC0003DMG401006284 PGSC0003DMG401009896 PGSC0003DMG401011292 PGSC0003DMG401013254 PGSC0003DMG401013892 PGSC0003DMG401013914 PGSC0003DMG401014514 PGSC0003DMG401014601 PGSC0003DMG401016399 PGSC0003DMG401016404 PGSC0003DMG401016557 PGSC0003DMG401018896 PGSC0003DMG401019086 PGSC0003DMG401019226 PGSC0003DMG401019261 PGSC0003DMG401020301 PGSC0003DMG401023624 PGSC0003DMG401024806 PGSC0003DMG401025318 PGSC0003DMG401026234
PGSC0003DMG401026419 PGSC0003DMG401026432 PGSC0003DMG401026992 PGSC0003DMG401027015 PGSC0003DMG401027256 PGSC0003DMG401029222 PGSC0003DMG402000095 PGSC0003DMG402000111 PGSC0003DMG402000528 PGSC0003DMG402004569 PGSC0003DMG402006579 PGSC0003DMG402007838 PGSC0003DMG402009870 PGSC0003DMG402011292 PGSC0003DMG402012803 PGSC0003DMG402014864 PGSC0003DMG402015315 PGSC0003DMG402019891 PGSC0003DMG402021239 PGSC0003DMG402021989 PGSC0003DMG402022702 PGSC0003DMG402023533 PGSC0003DMG402024163 PGSC0003DMG402026447 PGSC0003DMG402028319
PGSC0003DMG402028588 PGSC0003DMG402029312 PGSC0003DMG402030312 PGSC0003DMG403005999 PGSC0003DMG403013914
